Organism: Malus domestica
Source: MapMan bin assignment (PLAZA 5.0)

Genes assigned to this bin (4):
MD11G1292500, MD13G1234700, MD03G1271900, MD16G1239500

MapMan bin: Chromatin organisation > DNA methylation > cytosine methylation reader activities > methylation reader (MBD1-4/12)
Identifier: 12.5.4.1
Parent bin: Chromatin organisation > DNA methylation > cytosine methylation reader activities
